One subsystem of iYL619_PCP (YeastsModels), a genome-scale metabolic model of Yarrowia lipolytica CLIB122: 9 reactions and 7 genes.

1. 1-(5-phospho-D-ribosyl)-ATP:diphosphate phospho-alpha-D-ribosyl-transferase
   ATP + 5-Phospho-alpha-D-ribose 1-diphosphate => 1-(5-Phosphoribosyl)-ATP + Diphosphate  (cytoplasm)
   Genes: YALI0C05170g

2. Phosphoribosyl-ATP pyrophosphohydrolase
   1-(5-Phosphoribosyl)-ATP + H2O => 1-(5-Phosphoribosyl)-AMP + Diphosphate + H+  (cytoplasm)
   Genes: YALI0A15950g

3. 1-(5-phospho-D-ribosyl)-AMP 1,6-hydrolase
   1-(5-Phosphoribosyl)-AMP + H2O => 1-(5-Phosphoribosyl)-5-[(5-phosphoribosylamino)methylideneamino]imidazole-4-carboxamide  (cytoplasm)
   Genes: YALI0A15950g

4. N-(5'-Phospho-D-ribosylformimino)-5-amino-1- (5''-phospho-D-ribosyl)-4-imidazolecarboxamide ketol-isomerase
   1-(5-Phosphoribosyl)-5-[(5-phosphoribosylamino)methylideneamino]imidazole-4-carboxamide => 5-[(5-phospho-1-deoxyribulos-1-ylamino)methylideneamino]-1-(5-phosphoribosyl)imidazole-4-carboxamide  (cytoplasm)
   Genes: YALI0F05192g

5. NO NAME
   5-[(5-phospho-1-deoxyribulos-1-ylamino)methylideneamino]-1-(5-phosphoribosyl)imidazole-4-carboxamide + L-Glutamine => D-erythro-1-(Imidazol-4-yl)glycerol 3-phosphate + 5-Amino-1-(5-Phospho-D-ribosyl)imidazole-4-carboxamide + L-Glutamate + H+  (cytoplasm)
   Genes: YALI0C07128g

6. D-erythro-1-(Imidazol-4-yl)glycerol 3-phosphate hydro-lyase
   D-erythro-1-(Imidazol-4-yl)glycerol 3-phosphate => 3-(Imidazol-4-yl)-2-oxopropyl phosphate + H2O  (cytoplasm)
   Genes: YALI0E33957g

7. 5-Amino-2-oxopentanoate:2-oxoglutarate aminotransferase
   L-Histidinol phosphate + 2-Oxoglutarate <=> 3-(Imidazol-4-yl)-2-oxopropyl phosphate + L-Glutamate  (cytoplasm)
   Genes: YALI0E01254g

8. L-Histidinol-phosphate phosphohydrolase
   L-Histidinol phosphate + H2O => L-Histidinol + Phosphate  (cytoplasm)
   Genes: YALI0E05049g

9. L-Histidinol:NAD+ oxidoreductase
   L-Histidinol + 2 Nicotinamide adenine dinucleotide + H2O => L-Histidine + 2 Nicotinamide adenine dinucleotide - reduced + 3 H+  (cytoplasm)
   Genes: YALI0A15950g

Genes: YALI0C05170g, YALI0E05049g, YALI0E01254g, YALI0E33957g, YALI0A15950g, YALI0F05192g, YALI0C07128g

Subsystem: Histidine metabolism